Serine biosynthesis in Candidatus Arcticimaribacter forsetii

Genome GCF_910589745.1 (Bacteroidota); 3 of 4 orthologous groups present.

- SerA, Phosphoglycerate dehydrogenase (COG0111; EC 1.1.1.95): NG655_RS02205 (WP_252157720.1, 314 aa), NG655_RS05125 (WP_252158265.1, 316 aa)
  (2R)-3-phosphoglycerate + NAD(+) = 3-phosphooxypyruvate + NADH + H(+)
- SerC, Phosphoserine aminotransferase (COG1932; EC 2.6.1.52): NG655_RS05130 (WP_252158266.1, 354 aa)
  (1) O-phospho-L-serine + 2-oxoglutarate = 3-phosphooxypyruvate + L-glutamate. (2) 4-(phosphooxy)-L-threonine + 2-oxoglutarate = (R)-3-hydroxy-2-oxo-4-phosphooxybutanoate + L-glutamate
- GlyA, Glycine/serine hydroxymethyltransferase (COG0112; EC 2.1.2.1): NG655_RS05215 (WP_252158280.1, 424 aa)
  (6R)-5,10-methylene-5,6,7,8-tetrahydrofolate + glycine + H2O = (6S)-5,6,7,8-tetrahydrofolate + L-serine
Not found in this genome: SerB (COG0560)
